L-leucine biosynthesis in Polynucleobacter campilacus

Class: Amino-acid biosynthesis. Proteins placed by automatic annotation (unreviewed entries).

Sub-pathway: L-leucine from 3-methyl-2-oxobutanoate
Step 1 of 4: 2-isopropylmalate synthase (EC 2.3.3.13). Genes: leuA (CBI31_08090, A0A254PR58)
  3-methyl-2-oxobutanoate + acetyl-CoA + H2O = (2S)-2-isopropylmalate + CoA + H(+) [RHEA:21524]
Step 2 of 4: 3-isopropylmalate dehydratase (EC 4.2.1.33). Genes: leuD (CBI31_04135, A0A254PSN4), leuC (CBI31_04145, A0A254Q3P9)
  (2R,3S)-3-isopropylmalate = (2S)-2-isopropylmalate [RHEA:32287]
Step 3 of 4: 3-isopropylmalate dehydrogenase (EC 1.1.1.85). Genes: leuB (CBI31_04130, A0A254PTA2)
  (2R,3S)-3-isopropylmalate + NAD(+) = 4-methyl-2-oxopentanoate + CO2 + NADH [RHEA:32271]
Step 4 of 4: branched-chain-amino-acid transaminase (EC 2.6.1.42). Genes: ilvE (CBI31_05080, A0A254PT47)
  L-valine + 2-oxoglutarate = 3-methyl-2-oxobutanoate + L-glutamate [RHEA:24813]
  L-isoleucine + 2-oxoglutarate = (S)-3-methyl-2-oxopentanoate + L-glutamate [RHEA:24801]
  L-leucine + 2-oxoglutarate = 4-methyl-2-oxopentanoate + L-glutamate [RHEA:18321]
